# Integrated stress response (ISR) signaling pathway - Gracilinema caldarium
KEGG pathway scd04156
Organism: Gracilinema caldarium (Prokaryotes > Bacteria > Spirochaetota > Gracilinema)
Genes are placed on KEGG's reference pathway by orthology. The organism may not use every step.
Class: Cellular Processes > Cell growth and death

## Genes
  Spica_0427: 60 kDa chaperonin [K04077; EC 5.6.1.7]
  Spica_0298: Chaperone protein htpG [K04079]
